A KEGG organism pathway
Organism: Eutrema salsugineum (saltwater cress) (Eukaryotes > Plants > Eudicots > Mustard family)
Genes are placed on KEGG's reference pathway by orthology. The organism may not use every step.

[Reaction sequence 1]
1. Acetyl-CoA <=> Acetoacetyl-CoA. 2 Acetyl-CoA <=> CoA + Acetoacetyl-CoA (R00238, EC 2.3.1.9). Catalysed by acetyl-CoA C-acetyltransferase: EUTSA_v10000897mg, EUTSA_v10004340mg.
2. Acetoacetyl-CoA + Acetyl-CoA => (S)-3-Hydroxy-3-methylglutaryl-CoA. (S)-3-Hydroxy-3-methylglutaryl-CoA + CoA <=> Acetyl-CoA + H2O + Acetoacetyl-CoA (R01978, EC 2.3.3.10). Catalysed by hydroxymethylglutaryl-CoA synthase: EUTSA_v10028643mg.
3. (S)-3-Hydroxy-3-methylglutaryl-CoA => (R)-Mevalonate. (R)-Mevalonate + CoA + 2 NADP+ <=> (S)-3-Hydroxy-3-methylglutaryl-CoA + 2 NADPH + 2 H+ (R02082, EC 1.1.1.34). Catalysed by hydroxymethylglutaryl-CoA reductase (NADPH): EUTSA_v10018320mg, EUTSA_v10022614mg.
4. (R)-Mevalonate => (R)-5-Phosphomevalonate. ATP + (R)-Mevalonate <=> ADP + (R)-5-Phosphomevalonate (R02245, EC 2.7.1.36). Catalysed by mevalonate kinase: EUTSA_v10004396mg.
5. (R)-5-Phosphomevalonate => (R)-5-Diphosphomevalonate. ATP + (R)-5-Phosphomevalonate <=> ADP + (R)-5-Diphosphomevalonate (R03245, EC 2.7.4.2). Catalysed by phosphomevalonate kinase: EUTSA_v10007477mg.
6. (R)-5-Diphosphomevalonate => Isopentenyl diphosphate. ATP + (R)-5-Diphosphomevalonate <=> ADP + Orthophosphate + Isopentenyl diphosphate + CO2 (R01121, EC 4.1.1.33). Catalysed by diphosphomevalonate decarboxylase: EUTSA_v10010411mg, EUTSA_v10016888mg, EUTSA_v10023484mg.
7. Isopentenyl diphosphate <=> Dimethylallyl diphosphate (R01123, EC 5.3.3.2). Catalysed by isopentenyl-diphosphate Delta-isomerase: EUTSA_v10014571mg, EUTSA_v10020933mg.

[Reaction sequence 2]
1. Dimethylallyl diphosphate + Isopentenyl diphosphate => Geranyl diphosphate. Dimethylallyl diphosphate + Isopentenyl diphosphate <=> Diphosphate + Geranyl diphosphate (R01658, EC 2.5.1.1). Catalysed by farnesyl diphosphate synthase: EUTSA_v10000912mg, EUTSA_v10025643mg; geranylgeranyl diphosphate synthase, type II: EUTSA_v10000201mg, EUTSA_v10021022mg, EUTSA_v10022044mg, EUTSA_v10022207mg, EUTSA_v10022745mg, EUTSA_v10022750mg, EUTSA_v10025481mg, EUTSA_v10025662mg; geranyl diphosphate synthase: EUTSA_v10016708mg.
2. Geranyl diphosphate + Isopentenyl diphosphate => trans,trans-Farnesyl diphosphate. Geranyl diphosphate + Isopentenyl diphosphate <=> Diphosphate + trans,trans-Farnesyl diphosphate (R02003, EC 2.5.1.10). Catalysed by farnesyl diphosphate synthase: EUTSA_v10000912mg, EUTSA_v10025643mg; geranylgeranyl diphosphate synthase, type II: EUTSA_v10000201mg, EUTSA_v10021022mg, EUTSA_v10022044mg, EUTSA_v10022207mg, EUTSA_v10022745mg, EUTSA_v10022750mg, EUTSA_v10025481mg, EUTSA_v10025662mg.
3. trans,trans-Farnesyl diphosphate + Isopentenyl diphosphate => Geranylgeranyl diphosphate. trans,trans-Farnesyl diphosphate + Isopentenyl diphosphate <=> Diphosphate + Geranylgeranyl diphosphate (R02061, EC 2.5.1.29). Catalysed by geranylgeranyl diphosphate synthase, type II: EUTSA_v10000201mg, EUTSA_v10021022mg, EUTSA_v10022044mg, EUTSA_v10022207mg, EUTSA_v10022745mg, EUTSA_v10022750mg, EUTSA_v10025481mg, EUTSA_v10025662mg.

[Reaction sequence 3 (genes listed for only part of it)]
1. D-Glyceraldehyde 3-phosphate + Pyruvate <=> 1-Deoxy-D-xylulose 5-phosphate. Pyruvate + D-Glyceraldehyde 3-phosphate <=> 1-Deoxy-D-xylulose 5-phosphate + CO2 (R05636, EC 2.2.1.7). Catalysed by 1-deoxy-D-xylulose-5-phosphate synthase: EUTSA_v10012843mg, EUTSA_v10020205mg, EUTSA_v10024542mg.
2. 1-Deoxy-D-xylulose 5-phosphate => 2-C-Methyl-D-erythritol 4-phosphate. 2-C-Methyl-D-erythritol 4-phosphate + NADP+ <=> 1-Deoxy-D-xylulose 5-phosphate + NADPH + H+ (R05688, EC 1.1.1.267). Catalysed by 1-deoxy-D-xylulose-5-phosphate reductoisomerase: EUTSA_v10004122mg.
3. 2-C-Methyl-D-erythritol 4-phosphate => 4-(Cytidine 5'-diphospho)-2-C-methyl-D-erythritol. 2-C-Methyl-D-erythritol 4-phosphate + CTP <=> 4-(Cytidine 5'-diphospho)-2-C-methyl-D-erythritol + Diphosphate (R05633, EC 2.7.7.60). Catalysed by 2-C-methyl-D-erythritol 4-phosphate cytidylyltransferase: EUTSA_v10004647mg.
4. 4-(Cytidine 5'-diphospho)-2-C-methyl-D-erythritol => 2-Phospho-4-(cytidine 5'-diphospho)-2-C-methyl-D-erythritol. 4-(Cytidine 5'-diphospho)-2-C-methyl-D-erythritol + ATP <=> 2-Phospho-4-(cytidine 5'-diphospho)-2-C-methyl-D-erythritol + ADP (R05634, EC 2.7.1.148). Catalysed by 4-diphosphocytidyl-2-C-methyl-D-erythritol kinase: EUTSA_v10002004mg.
5. 2-Phospho-4-(cytidine 5'-diphospho)-2-C-methyl-D-erythritol => 2-C-Methyl-D-erythritol 2,4-cyclodiphosphate. Reaction R05637. No gene is listed for this step.
6. 2-C-Methyl-D-erythritol 2,4-cyclodiphosphate => 1-Hydroxy-2-methyl-2-butenyl 4-diphosphate. 2-C-Methyl-D-erythritol 2,4-cyclodiphosphate + 2 Reduced ferredoxin <=> 1-Hydroxy-2-methyl-2-butenyl 4-diphosphate + H2O + 2 Oxidized ferredoxin (R08689, EC 1.17.7.1). Catalysed by (E)-4-hydroxy-3-methylbut-2-enyl-diphosphate synthase: EUTSA_v10012774mg. Alternatively: 1-Hydroxy-2-methyl-2-butenyl 4-diphosphate + H2O + Oxidized flavodoxin <=> 2-C-Methyl-D-erythritol 2,4-cyclodiphosphate + Reduced flavodoxin (R10859, EC 1.17.7.3). Catalysed by (E)-4-hydroxy-3-methylbut-2-enyl-diphosphate synthase: EUTSA_v10012774mg.
7. 1-Hydroxy-2-methyl-2-butenyl 4-diphosphate => Isopentenyl diphosphate. 1-Hydroxy-2-methyl-2-butenyl 4-diphosphate + 2 Reduced ferredoxin + 2 H+ <=> Isopentenyl diphosphate + 2 Oxidized ferredoxin + H2O (R05884, EC 1.17.7.4). Catalysed by 4-hydroxy-3-methylbut-2-en-1-yl diphosphate reductase: EUTSA_v10025124mg.
8. Isopentenyl diphosphate <=> Dimethylallyl diphosphate. Reaction R01123 (EUTSA_v10014571mg, EUTSA_v10020933mg), as in step 7 of reaction sequence 1.

[Further reactions]
- Isopentenyl phosphate => Isopentenyl diphosphate. ATP + Isopentenyl phosphate <=> ADP + Isopentenyl diphosphate (R10093, EC 2.7.4.26). Catalysed by isopentenyl phosphate kinase: EUTSA_v10008165mg.
- 1-Hydroxy-2-methyl-2-butenyl 4-diphosphate => Dimethylallyl diphosphate. Dimethylallyl diphosphate + 2 Oxidized ferredoxin + H2O <=> 1-Hydroxy-2-methyl-2-butenyl 4-diphosphate + 2 Reduced ferredoxin + 2 H+ (R08210, EC 1.17.7.4). Catalysed by 4-hydroxy-3-methylbut-2-en-1-yl diphosphate reductase: EUTSA_v10025124mg.
- Geranyl diphosphate => all-trans-Nonaprenyl diphosphate. Geranyl diphosphate + 7 Isopentenyl diphosphate <=> all-trans-Nonaprenyl diphosphate + 7 Diphosphate (R09250, EC 2.5.1.84). Catalysed by all-trans-nonaprenyl-diphosphate synthase: EUTSA_v10007715mg, EUTSA_v10018616mg.
- trans,trans-Farnesyl diphosphate => ditrans,polycis-Polyprenyl diphosphate. trans,trans-Farnesyl diphosphate + n Isopentenyl diphosphate <=> ditrans,polycis-Polyprenyl diphosphate + n Diphosphate (R05556, EC 2.5.1.87). Catalysed by ditrans,polycis-polyprenyl diphosphate synthase: EUTSA_v10002055mg, EUTSA_v10008545mg, EUTSA_v10014168mg, EUTSA_v10014233mg, EUTSA_v10014272mg, EUTSA_v10014376mg, EUTSA_v10023082mg.
- (2E,6E)-Farnesol => trans,trans-Farnesyl phosphate. (2E,6E)-Farnesol + CTP <=> trans,trans-Farnesyl phosphate + CDP (R09849, EC 2.7.1.216). Catalysed by farnesol kinase: EUTSA_v10014180mg.
- trans,trans-Farnesyl diphosphate => S-Farnesyl protein. trans,trans-Farnesyl diphosphate + Protein-cysteine <=> S-Farnesyl protein + Diphosphate (R09844, EC 2.5.1.58). Catalysed by protein farnesyltransferase subunit beta: EUTSA_v10027764mg; protein farnesyltransferase/geranylgeranyltransferase type-1 subunit alpha: EUTSA_v10025709mg.
- S-Farnesyl protein => Protein C-terminal S-farnesyl-L-cysteine. S-Farnesyl protein + H2O <=> Protein C-terminal S-farnesyl-L-cysteine + Peptide (R09845, EC 3.4.24.84). Catalysed by STE24 endopeptidase: EUTSA_v10028603mg; intramembrane prenyl-peptidase: EUTSA_v10016950mg.
- Protein C-terminal S-farnesyl-L-cysteine => Protein C-terminal S-farnesyl-L-cysteine methyl ester. S-Adenosyl-L-methionine + Protein C-terminal S-farnesyl-L-cysteine <=> S-Adenosyl-L-homocysteine + Protein C-terminal S-farnesyl-L-cysteine methyl ester (R04496, EC 2.1.1.100). Catalysed by protein-S-isoprenylcysteine O-methyltransferase: EUTSA_v10014725mg.
- Protein C-terminal S-farnesyl-L-cysteine methyl ester => Protein C-terminal S-farnesyl-L-cysteine. Protein C-terminal S-farnesyl-L-cysteine + Methanol <=> Protein C-terminal S-farnesyl-L-cysteine methyl ester + H2O (R09846, EC 3.1.1.-). Catalysed by prenylcysteine alpha-carboxyl methylesterase: EUTSA_v10007556mg, EUTSA_v10013599mg, EUTSA_v10020771mg.
- Farnesylcysteine => 2-trans,6-trans-Farnesal. Farnesylcysteine + Oxygen + H2O <=> 2-trans,6-trans-Farnesal + L-Cysteine + Hydrogen peroxide (R09562, EC 1.8.3.5, 1.8.3.6). Catalysed by prenylcysteine oxidase / farnesylcysteine lyase: EUTSA_v10004131mg.
- (2E,6E)-Farnesol <=> 2-trans,6-trans-Farnesal. (2E,6E)-Farnesol + NAD+ <=> 2-trans,6-trans-Farnesal + NADH + H+ (R10412, EC 1.1.1.354). Catalysed by NAD+-dependent farnesol dehydrogenase: EUTSA_v10025657mg.
- Geranylgeranyl diphosphate => Phytyl diphosphate. Geranylgeranyl diphosphate + 3 H+ + 3 NADPH <=> Phytyl diphosphate + 3 NADP+ (R02063, EC 1.3.1.83). Catalysed by geranylgeranyl diphosphate/geranylgeranyl-bacteriochlorophyllide a reductase: EUTSA_v10018504mg.
- Geranylgeranyl diphosphate => all-trans-Nonaprenyl diphosphate. Geranylgeranyl diphosphate + 5 Isopentenyl diphosphate <=> all-trans-Nonaprenyl diphosphate + 5 Diphosphate (R09251, EC 2.5.1.85). Catalysed by all-trans-nonaprenyl-diphosphate synthase: EUTSA_v10007715mg, EUTSA_v10018616mg.

The pathway described above: Terpenoid backbone biosynthesis - Eutrema salsugineum (saltwater cress)
KEGG pathway eus00900
Class: Metabolism > Metabolism of terpenoids and polyketides

[Modules complete in this genome]
- C10-C20 isoprenoid biosynthesis, bacteria (M00364)
- C10-C20 isoprenoid biosynthesis, plants (M00366)
- C5 isoprenoid biosynthesis, mevalonate pathway (M00095)
